Riboflavin biosynthesis in Rugamonas apoptosis

Class: Cofactor biosynthesis. Proteins placed by automatic annotation (unreviewed entries).

Sub-pathway: 2-hydroxy-3-oxobutyl phosphate from D-ribulose 5-phosphate
Step 1 of 1: 3,4-dihydroxy-2-butanone-4-phosphate synthase (EC 4.1.99.12). Genes: ribB (H3H39_25010, A0A7W2FET3)
  D-ribulose 5-phosphate = (2S)-2-hydroxy-3-oxobutyl phosphate + formate + H(+) [RHEA:18457]

Sub-pathway: 5-amino-6-(D-ribitylamino)uracil from GTP
Step 1 of 4: GTP cyclohydrolase II (EC 3.5.4.25). Genes: ribA (H3H39_19860, A0A7W2FCZ1)
  GTP + 4 H2O = 2,5-diamino-6-hydroxy-4-(5-phosphoribosylamino)-pyrimidine + formate + 2 phosphate + 3 H(+) [RHEA:23704]
Step 2 of 4: diaminohydroxyphosphoribosylaminopyrimidine deaminase (EC 3.5.4.26); 5-amino-6-(5-phosphoribosylamino)uracil reductase (EC 1.1.1.193). Genes: ribD (H3H39_25040, A0A7W2IN34)
  2,5-diamino-6-hydroxy-4-(5-phosphoribosylamino)-pyrimidine + H2O + H(+) = 5-amino-6-(5-phospho-D-ribosylamino)uracil + NH4(+) [RHEA:21868]
  5-amino-6-(5-phospho-D-ribitylamino)uracil + NADP(+) = 5-amino-6-(5-phospho-D-ribosylamino)uracil + NADPH + H(+) [RHEA:17845]

Sub-pathway: riboflavin from 2-hydroxy-3-oxobutyl phosphate and 5-amino-6-(D-ribitylamino)uracil
Step 1 of 2: 6,7-dimethyl-8-ribityllumazine synthase (EC 2.5.1.78). Genes: ribH (H3H39_25005, A0A7W2FEL6)
  (2S)-2-hydroxy-3-oxobutyl phosphate + 5-amino-6-(D-ribitylamino)uracil = 6,7-dimethyl-8-(1-D-ribityl)lumazine + phosphate + 2 H2O + H(+) [RHEA:26152]
